RNA processing > pre-RNA splicing > spliceosome-associated non-snRNP MOS4-associated complex (MAC) > associated components > component SKIP/MAC6
Solanum lycopersicum, MapMan bin assignment (MapMan store resource 539)

Identifier: 16.1.3.2.2
Parent bin: RNA processing > pre-RNA splicing > spliceosome-associated non-snRNP MOS4-associated complex (MAC) > associated components

Genes assigned to this bin (2):
- LOC101262885 (SNW/SKI-interacting protein-like)
- Solyc12g008370
